A KEGG organism pathway
Organism: Dickeya lacustris (Prokaryotes > Bacteria > Enterobacteria > Dickeya)
The steps and any description are KEGG's general ones. This genome's genes are matched to them by orthology.

Reactions:
* 1-Hydroxymethylnaphthalene => 1-Naphthaldehyde. 1-Hydroxymethylnaphthalene + NAD+ <=> 1-Naphthaldehyde + NADH + H+ (R06917, EC 1.1.1.1). Catalysed by S-(hydroxymethyl)glutathione dehydrogenase / alcohol dehydrogenase: O1Q98_00470; acetaldehyde dehydrogenase / alcohol dehydrogenase: adhE (O1Q98_02105); alcohol dehydrogenase: yiaY (O1Q98_03280).
* (2-Naphthyl)methanol => 2-Naphthaldehyde. (2-Naphthyl)methanol + NAD+ <=> 2-Naphthaldehyde + NADH + H+ (R06927, EC 1.1.1.1). Catalysed by S-(hydroxymethyl)glutathione dehydrogenase / alcohol dehydrogenase: O1Q98_00470; acetaldehyde dehydrogenase / alcohol dehydrogenase: adhE; alcohol dehydrogenase: yiaY.

Name of this pathway: Naphthalene degradation - Dickeya lacustris
KEGG pathway dlc00626
Class: Metabolism > Xenobiotics biodegradation and metabolism
